Protoporphyrin-IX biosynthesis in candidate division MSBL1 archaeon SCGC-AAA261D19

Class: Porphyrin-containing compound metabolism. Proteins placed by automatic annotation (unreviewed entries).

Sub-pathway: 5-aminolevulinate from L-glutamyl-tRNA(Glu)
Step 1 of 2: glutamyl-tRNA reductase (EC 1.2.1.70). Genes: hemA (AKJ43_03255, A0A133V552)
  (S)-4-amino-5-oxopentanoate + tRNA(Glu) + NADP(+) = L-glutamyl-tRNA(Glu) + NADPH + H(+) [RHEA:12344]
